L-isoleucine biosynthesis in Hymenobacter psychrotolerans DSM 18569

Class: Amino-acid biosynthesis. Proteins placed by automatic annotation (unreviewed entries).

Sub-pathway: L-isoleucine from 2-oxobutanoate
Step 4 of 4: branched-chain-amino-acid transaminase (EC 2.6.1.42). Genes: SAMN02746009_01239 (A0A1M6TWA4)
  L-valine + 2-oxoglutarate = 3-methyl-2-oxobutanoate + L-glutamate [RHEA:24813]
  L-leucine + 2-oxoglutarate = 4-methyl-2-oxopentanoate + L-glutamate [RHEA:18321]
  L-isoleucine + 2-oxoglutarate = (S)-3-methyl-2-oxopentanoate + L-glutamate [RHEA:24801]
